# Pyrimidine metabolism - Antiquaquibacter oligotrophicus
KEGG pathway aog00240
Organism: Antiquaquibacter oligotrophicus (Prokaryotes > Bacteria > Actinomycetota > Antiquaquibacter)
The steps and any description are KEGG's general ones. This genome's genes are matched to them by orthology.
Class: Metabolism > Nucleotide metabolism

## Pyrimidine deoxyribonucleotide biosynthesis, UDP => dTTP (module M00938, complete in this genome)
(1) UDP => dUDP. dUDP + Thioredoxin disulfide + H2O <=> Thioredoxin + UDP (R02018, EC 1.17.4.1). Catalysed by ribonucleoside-diphosphate reductase alpha chain: LH407_03970; ribonucleoside-diphosphate reductase beta chain: LH407_03965.
(2) dUDP <=> dUTP. ATP + dUDP <=> ADP + dUTP (R02331, EC 2.7.4.6). Catalysed by nucleoside-diphosphate kinase: ndk (LH407_13100).
(3) dUTP => dUMP. dUTP + H2O <=> dUMP + Diphosphate (R02100, EC 3.6.1.23). Catalysed by dUTP diphosphatase: dut (LH407_14080).
(4) dUMP => dTMP. 5,10-Methylenetetrahydrofolate + dUMP + NADPH + H+ <=> Tetrahydrofolate + dTMP + NADP+ (R06613, EC 2.1.1.148). Catalysed by thymidylate synthase (FAD): thyX (LH407_01700).
(5) dTMP => dTDP. ATP + dTMP <=> ADP + dTDP (R02094, EC 2.7.4.9). Catalysed by dTMP kinase: tmk (LH407_10030).
(6) dTDP <=> dTTP. ATP + dTDP <=> ADP + dTTP (R02093, EC 2.7.4.6). Catalysed by nucleoside-diphosphate kinase: ndk.

## Pyrimidine ribonucleotide biosynthesis, UMP => UDP/UTP,CDP/CTP (module M00052, complete in this genome)
(1) UMP <=> UDP. ATP + UMP <=> ADP + UDP (R00158, EC 2.7.4.22). Catalysed by uridylate kinase: pyrH (LH407_12190).
(2) UDP <=> UTP. ATP + UDP <=> ADP + UTP (R00156, EC 2.7.4.6). Catalysed by nucleoside-diphosphate kinase: ndk.
(3) UTP => CTP. ATP + UTP + Ammonia <=> ADP + Orthophosphate + CTP (R00571, EC 6.3.4.2). Catalysed by CTP synthase: LH407_01420. Alternatively: ATP + UTP + L-Glutamine + H2O <=> ADP + Orthophosphate + CTP + L-Glutamate (R00573, EC 6.3.4.2). Catalysed by CTP synthase: LH407_01420.
(4) CTP <=> CDP. ATP + CDP <=> ADP + CTP (R00570, EC 2.7.4.6). Catalysed by nucleoside-diphosphate kinase: ndk.

## Deoxyribonucleotide biosynthesis, ADP/GDP/CDP/UDP => dATP/dGTP/dCTP/dUTP (module M00053, complete in this genome)
(1) ADP => dADP. dADP + Thioredoxin disulfide + H2O <=> Thioredoxin + ADP (R02017, EC 1.17.4.1). Catalysed by ribonucleoside-diphosphate reductase alpha chain: LH407_03970; ribonucleoside-diphosphate reductase beta chain: LH407_03965.
(2) dADP => dATP. ATP + dADP <=> ADP + dATP (R01137, EC 2.7.4.6). Catalysed by nucleoside-diphosphate kinase: ndk.
(3) New starting compound: GDP => dGDP. dGDP + Thioredoxin disulfide + H2O <=> GDP + Thioredoxin (R02019, EC 1.17.4.1). Catalysed by ribonucleoside-diphosphate reductase alpha chain: LH407_03970; ribonucleoside-diphosphate reductase beta chain: LH407_03965.
(4) dGDP => dGTP. ATP + dGDP <=> ADP + dGTP (R01857, EC 2.7.4.6). Catalysed by nucleoside-diphosphate kinase: ndk.
(5) New starting compound: CDP => dCDP. dCDP + Thioredoxin disulfide + H2O <=> Thioredoxin + CDP (R02024, EC 1.17.4.1). Catalysed by ribonucleoside-diphosphate reductase alpha chain: LH407_03970; ribonucleoside-diphosphate reductase beta chain: LH407_03965.
(6) dCDP <=> dCTP. ATP + dCDP <=> ADP + dCTP (R02326, EC 2.7.4.6). Catalysed by nucleoside-diphosphate kinase: ndk.
(7) New starting compound: UDP => dUDP. Reaction R02018 (LH407_03970, LH407_03965), as in step 1 of module M00938.
(8) dUDP <=> dUTP. Reaction R02331 (ndk), as in step 2 of module M00938.

## De novo pyrimidine biosynthesis, glutamine (+ PRPP) => UMP (module M00051, partly present)
(1) L-Glutamine => Carbamoyl phosphate. 2 ATP + L-Glutamine + HCO3- + H2O <=> 2 ADP + Orthophosphate + L-Glutamate + Carbamoyl phosphate (R00575, EC 6.3.5.5). Catalysed by carbamoyl-phosphate synthase large subunit: carB (LH407_00200), LH407_09490; carbamoyl-phosphate synthase small subunit: carA (LH407_00195).
(2) Carbamoyl phosphate => N-Carbamoyl-L-aspartate. Carbamoyl phosphate + L-Aspartate <=> Orthophosphate + N-Carbamoyl-L-aspartate (R01397, EC 2.1.3.2). Catalysed by aspartate carbamoyltransferase catalytic subunit: LH407_00180.
(3) N-Carbamoyl-L-aspartate <=> (S)-Dihydroorotate. (S)-Dihydroorotate + H2O <=> N-Carbamoyl-L-aspartate (R01993, EC 3.5.2.3). Catalysed by dihydroorotase: LH407_00185.
(4) (S)-Dihydroorotate <=> Orotate. (S)-Dihydroorotate + Quinone <=> Orotate + Hydroquinone (R01868, EC 1.3.5.2). Catalysed by dihydroorotate dehydrogenase: LH407_00915.
(5) Orotate + 5-Phospho-alpha-D-ribose 1-diphosphate <=> Orotidine 5'-phosphate. Orotidine 5'-phosphate + Diphosphate <=> Orotate + 5-Phospho-alpha-D-ribose 1-diphosphate (R01870, EC 2.4.2.10). Catalysed by orotate phosphoribosyltransferase: pyrE (LH407_06670).
(6) Orotidine 5'-phosphate => UMP. Orotidine 5'-phosphate <=> UMP + CO2 (R00965, EC 4.1.1.23). Catalysed by orotidine-5'-phosphate decarboxylase: pyrF (LH407_00205).

## Pyrimidine degradation, uracil => beta-alanine, thymine => 3-aminoisobutanoate (module M00046, partly present)
(1) Uracil <=> 5,6-Dihydrouracil. Reaction R00978 or R00977. No gene is listed for this step.
(2) 5,6-Dihydrouracil <=> 3-Ureidopropionate. 5,6-Dihydrouracil + H2O <=> 3-Ureidopropionate (R02269, EC 3.5.2.2). Catalysed by dihydropyrimidinase: hydA (LH407_11885).
(3) 3-Ureidopropionate => beta-Alanine. 3-Ureidopropionate + H2O <=> beta-Alanine + CO2 + Ammonia (R00905, EC 3.5.1.6). Catalysed by beta-ureidopropionase: LH407_11880.
(4) New starting compound: Thymine <=> (R)-5,6-Dihydrothymine. Reaction R01415 or R11026. No gene is listed for this step.
(5) (R)-5,6-Dihydrothymine <=> (R)-3-Ureidoisobutyrate. (R)-5,6-Dihydrothymine + H2O <=> (R)-3-Ureidoisobutyrate (R03055, EC 3.5.2.2). Catalysed by dihydropyrimidinase: hydA.
(6) (R)-3-Ureidoisobutyrate => (R)-3-Amino-2-methylpropanoate. (R)-3-Ureidoisobutyrate + H2O <=> (R)-3-Amino-2-methylpropanoate + CO2 + Ammonia (R04666, EC 3.5.1.6). Catalysed by beta-ureidopropionase: LH407_11880.

## Further reactions
- Uracil => UMP. UMP + Diphosphate <=> Uracil + 5-Phospho-alpha-D-ribose 1-diphosphate (R00966, EC 2.4.2.9). Catalysed by uracil phosphoribosyltransferase: upp (LH407_08865); pyrimidine operon attenuation protein / uracil phosphoribosyltransferase: pyrR (LH407_00175).
- UMP => Uridine. UMP + H2O <=> Uridine + Orthophosphate (R00963, EC 3.1.3.5). Catalysed by 5'-nucleotidase: LH407_06330; 5'-nucleotidase: LH407_06660; 5'/3'-nucleotidase: LH407_01780.
- Uracil <=> Pseudouridine 5'-phosphate. Uracil + D-Ribose 5-phosphate <=> Pseudouridine 5'-phosphate + H2O (R01055, EC 4.2.1.70). Catalysed by pseudouridylate synthase: LH407_08810.
- Uridine => Uracil. Uridine + H2O <=> Uracil + D-Ribose (R01080, EC 3.2.2.3). Catalysed by inosine/uridine nucleosidase: LH407_10405.
- dUMP => dUDP. ATP + dUMP <=> ADP + dUDP (R02098, EC 2.7.4.9). Catalysed by dTMP kinase: tmk.
- dUMP => Deoxyuridine. dUMP + H2O <=> Deoxyuridine + Orthophosphate (R02102, EC 3.1.3.5). Catalysed by 5'-nucleotidase: LH407_06330; 5'-nucleotidase: LH407_06660; 5'/3'-nucleotidase: LH407_01780.
- Deoxyuridine => dUMP. ATP + Deoxyuridine <=> ADP + dUMP (R02099, EC 2.7.1.21). Catalysed by thymidine kinase: LH407_09910.
- Deoxyuridine <=> Uracil. Deoxyuridine + Orthophosphate <=> Uracil + 2-Deoxy-D-ribose 1-phosphate (R02484, EC 2.4.2.4). Catalysed by thymidine phosphorylase: LH407_10395.
- dTMP => Thymidine. dTMP + H2O <=> Thymidine + Orthophosphate (R01569, EC 3.1.3.5). Catalysed by 5'-nucleotidase: LH407_06330; 5'-nucleotidase: LH407_06660; 5'/3'-nucleotidase: LH407_01780.
- Thymidine => dTMP. ATP + Thymidine <=> ADP + dTMP (R01567, EC 2.7.1.21). Catalysed by thymidine kinase: LH407_09910.
- Thymidine <=> Thymine + 2-Deoxy-D-ribose 1-phosphate. Thymidine + Orthophosphate <=> Thymine + 2-Deoxy-D-ribose 1-phosphate (R01570, EC 2.4.2.4). Catalysed by thymidine phosphorylase: LH407_10395.
- dTTP => dTMP. dTTP + H2O <=> dTMP + Diphosphate (R11323, EC 3.6.1.-). Catalysed by nucleoside triphosphate pyrophosphatase: LH407_10465.
- UTP => UMP. UTP + H2O <=> UMP + Diphosphate (R00662, EC 3.6.1.-). Catalysed by nucleoside triphosphate pyrophosphatase: LH407_10465.
- CTP => CMP. CTP + H2O <=> CMP + Diphosphate (R00515, EC 3.6.1.-). Catalysed by nucleoside triphosphate pyrophosphatase: LH407_10465.
- Cytosine => Uracil. Cytosine + H2O <=> Uracil + Ammonia (R00974, EC 3.5.4.1). Catalysed by cytosine/creatinine deaminase: LH407_11425.
- CMP => Cytidine. CMP + H2O <=> Cytidine + Orthophosphate (R00511, EC 3.1.3.5). Catalysed by 5'-nucleotidase: LH407_06330; 5'-nucleotidase: LH407_06660; 5'/3'-nucleotidase: LH407_01780.
- CMP <=> CDP. ATP + CMP <=> ADP + CDP (R00512, EC 2.7.4.25). Catalysed by CMP/dCMP kinase: cmk (LH407_01380).
- dCMP => Deoxycytidine. dCMP + H2O <=> Deoxycytidine + Orthophosphate (R01664, EC 3.1.3.5). Catalysed by 5'-nucleotidase: LH407_06330; 5'-nucleotidase: LH407_06660; 5'/3'-nucleotidase: LH407_01780.
- dCMP <=> dCDP. ATP + dCMP <=> ADP + dCDP (R01665, EC 2.7.4.25). Catalysed by CMP/dCMP kinase: cmk.
- 2'-Deoxy-5-hydroxymethylcytidine-5'-diphosphate => 2'-Deoxy-5-hydroxymethylcytidine-5'-triphosphate. 2'-Deoxy-5-hydroxymethylcytidine-5'-diphosphate + ATP <=> 2'-Deoxy-5-hydroxymethylcytidine-5'-triphosphate + ADP (R00139, EC 2.7.4.6). Catalysed by nucleoside-diphosphate kinase: ndk.
- Deoxycytidine => Deoxyuridine. Deoxycytidine + H2O <=> Deoxyuridine + Ammonia (R02485, EC 3.5.4.5). Catalysed by cytidine deaminase: LH407_10390.
- dCTP => dUTP. dCTP + H2O <=> dUTP + Ammonia (R02325, EC 3.5.4.13). Catalysed by dCTP deaminase: dcd (LH407_06800).
- Cytidine => Uridine. Cytidine + H2O <=> Uridine + Ammonia (R01878, EC 3.5.4.5). Catalysed by cytidine deaminase: LH407_10390.
- 5-Methylcytosine => Thymine. 5-Methylcytosine + H2O <=> Thymine + Ammonia (R01411, EC 3.5.4.1). Catalysed by cytosine/creatinine deaminase: LH407_11425.
- 3'-UMP => Uridine. 3'-UMP + H2O <=> Uridine + Orthophosphate (R01877, EC 3.1.3.6). Catalysed by 5'/3'-nucleotidase: LH407_01780.
- 3'-CMP => Cytidine. 3'-CMP + H2O <=> Cytidine + Orthophosphate (R02370, EC 3.1.3.6). Catalysed by 5'/3'-nucleotidase: LH407_01780.

## Modules complete in this genome
- Pyrimidine ribonucleotide biosynthesis, UMP => UDP/UTP,CDP/CTP (M00052)
- Deoxyribonucleotide biosynthesis, ADP/GDP/CDP/UDP => dATP/dGTP/dCTP/dUTP (M00053)
- Pyrimidine deoxyribonucleotide biosynthesis, UDP => dTTP (M00938)
